Organism: Anthoceros agrestis
Source: MapMan bin assignment (PLAZA 5.0)

Genes assigned to this bin (1):
- AagrBONN_evm.TU.Sc2ySwM_117.2729

MapMan bin: RNA processing > mRNA silencing > miRNA pathway > miRNA uridylation and cytidylation > uridylyltransferase (HESO1)
Identifier: 16.9.2.9.1
Parent bin: RNA processing > mRNA silencing > miRNA pathway > miRNA uridylation and cytidylation
